ACVR2B
Organism: Pan troglodytes

Ligands in cell-cell communication lists:
1. BMP10: listed by ConnectomeDB2025; inferred from the human pair; PMID 22718755
2. BMP2: listed by ConnectomeDB2025; inferred from the human pair; PMID 21702718, 9748228
3. BMP3: listed by ConnectomeDB2025; inferred from the human pair; PMID 17924656, 22074949
4. BMP6: listed by ConnectomeDB2025; inferred from the human pair; PMID 10504300
5. BMP7: listed by ConnectomeDB2025; inferred from the human pair; PMID 19735544, 9748228
6. BMP8B: listed by ConnectomeDB2025; inferred from the human pair; PMID 28465413
7. CRIPTO: listed by ConnectomeDB2025; inferred from the human pair; PMID 12682303
8. GDF1: listed by ConnectomeDB2025; inferred from the human pair; PMID 17936261
9. GDF11: listed by ConnectomeDB2025; inferred from the human pair; PMID 12414726
10. GDF2: listed by ConnectomeDB2025; inferred from the human pair; PMID 15851468, 17311849, 22718755
11. GDF3: listed by ConnectomeDB2025; inferred from the human pair; PMID 17936261
12. GDF5: listed by ConnectomeDB2025; inferred from the human pair; PMID 19735544, 8702914
13. GDF6: listed by ConnectomeDB2025; inferred from the human pair; PMID 21702718
14. GDF7: listed by ConnectomeDB2025; inferred from the human pair; PMID 21702718
15. INHA: listed by ConnectomeDB2025; inferred from the human pair; PMID 12493742
16. INHBA: listed by ConnectomeDB2025; inferred from the human pair; PMID 9202237
17. INHBB: listed by ConnectomeDB2025; inferred from the human pair; PMID 9202237
18. INHBC: listed by ConnectomeDB2025; inferred from the human pair; PMID 25180271
19. INHBE: listed by ConnectomeDB2025; inferred from the human pair; PMID 9748228
20. LEFTY1: listed by ConnectomeDB2025; inferred from the human pair; PMID 11952836
21. LEFTY2: listed by ConnectomeDB2025; inferred from the human pair; PMID 11952836
22. MSTN (Growth/differentiation factor 8): listed by ConnectomeDB2025; inferred from the human pair; PMID 11459935, 14517293, 25641196
23. NODAL: listed by ConnectomeDB2025; inferred from the human pair; PMID 11485994, 11952836